Oleispira_sp__MAG_02__testmultiplegenomes_RAST_fbamodel_SEED_model (TheMEMOLab/SalmonMicrobialGenomeAtlas_SMGA): Purine metabolism
Organism: Oleispira sp.
52 reactions and 45 genes.
The model file names no subsystems; reactions are grouped by the subsystem or pathway that their identifiers have in BiGG, VMH, KEGG or MetaCyc, so a group may be only a fragment of its pathway.

1. ATP:sulfate adenylyltransferase, EC 2.7.7.4
   ATP + Sulfate <-> PPi + APS  (cytosol_0)
   Genes: Oleispira_sp._MAG_02__testmultiplegenomes.RAST.CDS.2094 or Oleispira_sp._MAG_02__testmultiplegenomes.RAST.CDS.2093

2. IMP diphosphate phospho D ribosyltransferase, EC 2.4.2.8
   PRPP + HYXN -> PPi + H+ + IMP  (cytosol_0)
   Genes: Oleispira_sp._MAG_02__testmultiplegenomes.RAST.CDS.287 or Oleispira_sp._MAG_02__testmultiplegenomes.RAST.CDS.34

3. IMP:L-aspartate ligase (GDP-forming), EC 6.3.4.4
   GTP + L-Aspartate + IMP -> Phosphate + GDP + 2 H+ + Adenylosuccinate  (cytosol_0)
   Genes: Oleispira_sp._MAG_02__testmultiplegenomes.RAST.CDS.501

4. Inosine 5'-monophosphate phosphohydrolase, EC 3.1.3.5, 3.1.3.99
   H2O + IMP -> Phosphate + Inosine  (cytosol_0)
   Genes: Oleispira_sp._MAG_02__testmultiplegenomes.RAST.CDS.1965 or Oleispira_sp._MAG_02__testmultiplegenomes.RAST.CDS.1093 or Oleispira_sp._MAG_02__testmultiplegenomes.RAST.CDS.2330

5. IMP 1,2-hydrolase (decyclizing), EC 2.1.2.3, 3.5.4.10
   H2O + IMP <-> FAICAR  (cytosol_0)
   Genes: Oleispira_sp._MAG_02__testmultiplegenomes.RAST.CDS.819

6. 10 Formyltetrahydrofolate 5 phosphoribosyl 5 amino 4 imidazolecarboxamide formyltransferase, EC 2.1.2.3
   10-Formyltetrahydrofolate + AICAR <-> Tetrahydrofolate + FAICAR  (cytosol_0)
   Genes: Oleispira_sp._MAG_02__testmultiplegenomes.RAST.CDS.819

7. 10 Formyltetrahydrofolate 5 phosphoribosylglycinamide formyltransferase, EC 2.1.2.2
   Tetrahydrofolate + N-Formyl-GAR + H+ -> GAR + 10-Formyltetrahydrofolate  (cytosol_0)
   Genes: unknown gene

8. IMP:NAD+ oxidoreductase, EC 1.1.1.205
   H2O + NAD + IMP <-> NADH + H+ + XMP  (cytosol_0)
   Genes: Oleispira_sp._MAG_02__testmultiplegenomes.RAST.CDS.2619 or Oleispira_sp._MAG_02__testmultiplegenomes.RAST.CDS.2031

9. Xanthosine-5'-phosphate:L-glutamine amido-ligase (AMP-forming), EC 6.3.5.2
   H2O + ATP + L-Glutamine + XMP -> PPi + AMP + L-Glutamate + 3 H+ + GMP  (cytosol_0)
   Genes: Oleispira_sp._MAG_02__testmultiplegenomes.RAST.CDS.86 or Oleispira_sp._MAG_02__testmultiplegenomes.RAST.CDS.86

10. inosine 5 phosphate NADP plus oxidoreductase aminating, EC 1.6.6.8, 1.7.1.7
   NADPH + 2 H+ + GMP -> NADP + NH3 + IMP  (cytosol_0)
   Genes: Oleispira_sp._MAG_02__testmultiplegenomes.RAST.CDS.502

11. Guanosine 5'-monophosphate phosphohydrolase, EC 3.1.3.5
   H2O + GMP -> Phosphate + Guanosine  (cytosol_0)
   Genes: Oleispira_sp._MAG_02__testmultiplegenomes.RAST.CDS.1965 or Oleispira_sp._MAG_02__testmultiplegenomes.RAST.CDS.1093 or Oleispira_sp._MAG_02__testmultiplegenomes.RAST.CDS.2330

12. ATP guanosine 5 phosphotransferase, EC 2.7.1.73
   Guanosine + ATP -> H+ + ADP + GMP  (cytosol_0)
   Genes: unknown gene

13. ATP GMP phosphotransferase, EC 2.7.4.8
   ATP + H+ + GMP <-> ADP + GDP  (cytosol_0)
   Genes: Oleispira_sp._MAG_02__testmultiplegenomes.RAST.CDS.1859

14. Xanthosine 5'-phosphate phosphohydrolase, EC 3.1.3.5
   H2O + XMP -> Phosphate + Xanthosine  (cytosol_0)
   Genes: Oleispira_sp._MAG_02__testmultiplegenomes.RAST.CDS.1965 or Oleispira_sp._MAG_02__testmultiplegenomes.RAST.CDS.1093 or Oleispira_sp._MAG_02__testmultiplegenomes.RAST.CDS.2330

15. XTP pyrophosphohydrolase, EC 3.6.1.-, 3.6.1.19, 3.6.1.66
   H2O + XTP -> PPi + 2 H+ + XMP  (cytosol_0)
   Genes: Oleispira_sp._MAG_02__testmultiplegenomes.RAST.CDS.993

16. guanosine 3 5 bisdiphosphate 3 diphosphohydrolase, EC 3.1.7.2
   H2O + Guanosine 3',5'-bis(diphosphate) -> PPi + GDP  (cytosol_0)
   Genes: Oleispira_sp._MAG_02__testmultiplegenomes.RAST.CDS.1857 or Oleispira_sp._MAG_02__testmultiplegenomes.RAST.CDS.1905

17. rxn04457
   5-Hydroxy-2-oxo-4-ureido-2,5-dihydro-1H-imidazole-5-carboxylate -> CO2 + (R)-Allantoin  (cytosol_0)
   Genes: unknown gene

18. 5 phosphoribosylamine diphosphate phospho alpha D ribosyltransferase glutamate amidating, EC 2.4.2.14
   H2O + L-Glutamine + PRPP -> PPi + L-Glutamate + H+ + 5-Phosphoribosylamine  (cytosol_0)
   Genes: Oleispira_sp._MAG_02__testmultiplegenomes.RAST.CDS.810

19. 5-Phospho-D-ribosylamine:glycine ligase (ADP-forming), EC 6.3.4.13
   ATP + Glycine + 5-Phosphoribosylamine -> ADP + Phosphate + H+ + GAR  (cytosol_0)
   Genes: Oleispira_sp._MAG_02__testmultiplegenomes.RAST.CDS.818

20. ATP GDP phosphotransferase, EC 2.7.4.6
   ATP + GDP <-> ADP + GTP  (cytosol_0)
   Genes: Oleispira_sp._MAG_02__testmultiplegenomes.RAST.CDS.1507

21. Adenosine 5'-monophosphate phosphohydrolase, EC 3.1.3.5
   H2O + AMP -> Phosphate + Adenosine  (cytosol_0)
   Genes: (Oleispira_sp._MAG_02__testmultiplegenomes.RAST.CDS.755 or Oleispira_sp._MAG_02__testmultiplegenomes.RAST.CDS.1051) or Oleispira_sp._MAG_02__testmultiplegenomes.RAST.CDS.1965 or Oleispira_sp._MAG_02__testmultiplegenomes.RAST.CDS.1093

22. ATP:adenosine 5'-phosphotransferase, EC 2.7.1.20, 2.7.1.74
   ATP + Adenosine -> AMP + H+ + ADP  (cytosol_0)
   Genes: unknown gene

23. P1 P4 bis5 adenosyl tetraphosphate nucleotidebisphosphohydrolase, EC 3.6.1.41
   H2O + AppppA -> 2 ADP  (cytosol_0)
   Genes: Oleispira_sp._MAG_02__testmultiplegenomes.RAST.CDS.1773

24. GMP diphosphate 5 phospho alpha D ribosyltransferase, EC 2.4.2.22, 2.4.2.7, 2.4.2.8
   PRPP + Guanine -> PPi + H+ + GMP  (cytosol_0)
   Genes: Oleispira_sp._MAG_02__testmultiplegenomes.RAST.CDS.287 or Oleispira_sp._MAG_02__testmultiplegenomes.RAST.CDS.34

25. 1 5 Phosphoribosyl 5 amino 4 carboxyimidazole L aspartate ligase ADP forming, EC 6.3.2.6
   ATP + L-Aspartate + 5'-Phosphoribosyl-4-carboxy-5-aminoimidazole -> ADP + Phosphate + H+ + SAICAR  (cytosol_0)
   Genes: Oleispira_sp._MAG_02__testmultiplegenomes.RAST.CDS.593 or Oleispira_sp._MAG_02__testmultiplegenomes.RAST.CDS.296 or Oleispira_sp._MAG_02__testmultiplegenomes.RAST.CDS.25

26. GDP phosphohydrolase, EC 3.6.1.42, 3.6.1.5, 3.6.1.6
   H2O + GDP -> Phosphate + 2 H+ + GMP  (cytosol_0)
   Genes: Oleispira_sp._MAG_02__testmultiplegenomes.RAST.CDS.532

27. ATP IDP phosphotransferase, EC 2.7.4.6
   ATP + IDP <-> ADP + ITP  (cytosol_0)
   Genes: Oleispira_sp._MAG_02__testmultiplegenomes.RAST.CDS.1507

28. Inosine 5'-triphosphate pyrophosphohydrolase, EC 3.6.1.-, 3.6.1.19, 3.6.1.8
   H2O + ITP -> PPi + 2 H+ + IMP  (cytosol_0)
   Genes: Oleispira_sp._MAG_02__testmultiplegenomes.RAST.CDS.993

29. ADPribose ribophosphohydrolase, EC 3.6.1.-, 3.6.1.13, 3.6.1.21
   H2O + ADPribose -> AMP + 2 H+ + ribose-5-phosphate  (cytosol_0)
   Genes: Oleispira_sp._MAG_02__testmultiplegenomes.RAST.CDS.2011

30. AMP phosphoribohydrolase, EC 3.2.2.4
   Adenine + ribose-5-phosphate -> AMP + H2O  (cytosol_0)
   Genes: unknown gene

31. ATP GTP 3 diphosphotransferase, EC 2.7.6.5
   ATP + GTP -> AMP + 2 H+ + Guanosine 5'-triphosphate,3'-diphosphate  (cytosol_0)
   Genes: Oleispira_sp._MAG_02__testmultiplegenomes.RAST.CDS.1905 or Oleispira_sp._MAG_02__testmultiplegenomes.RAST.CDS.1857

32. ATP diphosphate lyase cyclizing 3 5 cyclic AMP forming, EC 4.6.1.1
   ATP -> PPi + H+ + cAMP  (cytosol_0)
   Genes: Oleispira_sp._MAG_02__testmultiplegenomes.RAST.CDS.1378 or Oleispira_sp._MAG_02__testmultiplegenomes.RAST.CDS.2307 or Oleispira_sp._MAG_02__testmultiplegenomes.RAST.CDS.783 or Oleispira_sp._MAG_02__testmultiplegenomes.RAST.CDS.2049

33. Adenosine 3',5'-phosphate 5'-nucleotidohydrolase, EC 3.1.4.17, 3.1.4.53
   H2O + cAMP <-> AMP + H+  (cytosol_0)
   Genes: Oleispira_sp._MAG_02__testmultiplegenomes.RAST.CDS.2009

34. Urea amidohydrolase, EC 3.5.1.5
   H2O + 2 H+ + Urea -> CO2 + 2 NH3  (cytosol_0)
   Genes: Oleispira_sp._MAG_02__testmultiplegenomes.RAST.CDS.1205 and Oleispira_sp._MAG_02__testmultiplegenomes.RAST.CDS.2428

35. 2 Formamido N1 5 phosphoribosylacetamidine cyclo ligase ADP forming, EC 6.3.3.1
   ATP + 5'-Phosphoribosylformylglycinamidine -> ADP + Phosphate + H+ + AIR  (cytosol_0)
   Genes: Oleispira_sp._MAG_02__testmultiplegenomes.RAST.CDS.812

36. 2',3'-Cyclic AMP 3'-nucleotidohydrolase, EC 3.1.4.16
   H2O + 2',3'-Cyclic AMP -> H+ + 3'-AMP  (cytosol_0)
   Genes: Oleispira_sp._MAG_02__testmultiplegenomes.RAST.CDS.763

37. 2',3'-Cyclic GMP 3'-nucleotidohydrolase, EC 3.1.4.16
   H2O + 2',3'-Cyclic GMP -> H+ + Gp  (cytosol_0)
   Genes: Oleispira_sp._MAG_02__testmultiplegenomes.RAST.CDS.763

38. GTP phosphohydrolase (vesicle-releasing), EC 3.6.1.15, 3.6.1.5, 3.6.5.1
   H2O + GTP -> Phosphate + GDP + H+  (cytosol_0)
   Genes: Oleispira_sp._MAG_02__testmultiplegenomes.RAST.CDS.1430 or Oleispira_sp._MAG_02__testmultiplegenomes.RAST.CDS.2301

39. 2'-Deoxyadenosine 5'-monophosphate phosphohydrolase, EC 3.1.3.5
   H2O + dAMP -> Phosphate + Deoxyadenosine  (cytosol_0)
   Genes: Oleispira_sp._MAG_02__testmultiplegenomes.RAST.CDS.1093 or Oleispira_sp._MAG_02__testmultiplegenomes.RAST.CDS.1965 or Oleispira_sp._MAG_02__testmultiplegenomes.RAST.CDS.2330

40. GTP diphosphohydrolase diphosphate forming, EC 3.6.1.19, 3.6.1.8
   H2O + GTP -> PPi + 2 H+ + GMP  (cytosol_0)
   Genes: Oleispira_sp._MAG_02__testmultiplegenomes.RAST.CDS.443

41. 2 Deoxyguanosine 5 diphosphate oxidized thioredoxin 2 oxidoreductase, EC 1.17.4.1
   GDP + trdrd -> H2O + dGDP + trdox  (cytosol_0)
   Genes: Oleispira_sp._MAG_02__testmultiplegenomes.RAST.CDS.2023

42. ATP:(d)GMP phosphotransferase, EC 2.7.4.12, 2.7.4.8
   ATP + H+ + dGMP <-> ADP + dGDP  (cytosol_0)
   Genes: Oleispira_sp._MAG_02__testmultiplegenomes.RAST.CDS.1859

43. ATP dGDP phosphotransferase, EC 2.7.4.6
   ATP + dGDP <-> ADP + dGTP  (cytosol_0)
   Genes: Oleispira_sp._MAG_02__testmultiplegenomes.RAST.CDS.1507

44. dGTP triphosphohydrolase, EC 3.1.5.1
   H2O + dGTP <-> Deoxyguanosine + Triphosphate  (cytosol_0)
   Genes: Oleispira_sp._MAG_02__testmultiplegenomes.RAST.CDS.1976

45. 2 Deoxyguanosine 5 triphosphate diphosphohydrolase, EC 3.6.1.-, 3.6.1.19
   H2O + dGTP -> PPi + 2 H+ + dGMP  (cytosol_0)
   Genes: Oleispira_sp._MAG_02__testmultiplegenomes.RAST.CDS.443

46. 2'-Deoxyguanosine 5'-monophosphate phosphohydrolase, EC 3.1.3.5
   H2O + dGMP -> Phosphate + Deoxyguanosine  (cytosol_0)
   Genes: Oleispira_sp._MAG_02__testmultiplegenomes.RAST.CDS.2330 or Oleispira_sp._MAG_02__testmultiplegenomes.RAST.CDS.1965 or Oleispira_sp._MAG_02__testmultiplegenomes.RAST.CDS.1093

47. ATP diphosphohydrolase diphosphate forming, EC 3.6.1.8
   H2O + ATP -> PPi + AMP + 2 H+  (cytosol_0)
   Genes: Oleispira_sp._MAG_02__testmultiplegenomes.RAST.CDS.443 or (Oleispira_sp._MAG_02__testmultiplegenomes.RAST.CDS.220 or Oleispira_sp._MAG_02__testmultiplegenomes.RAST.CDS.101)

48. Guanine aminohydrolase, EC 3.5.4.3
   H2O + H+ + Guanine -> NH3 + XAN  (cytosol_0)
   Genes: Oleispira_sp._MAG_02__testmultiplegenomes.RAST.CDS.860

49. ATP dIDP phosphotransferase, EC 2.7.4.6
   ATP + dIDP <-> ADP + dITP  (cytosol_0)
   Genes: Oleispira_sp._MAG_02__testmultiplegenomes.RAST.CDS.1507

50. 2'-Deoxyinosine-5'-triphosphate pyrophosphohydrolase, EC 3.6.1.-, 3.6.1.19
   H2O + dITP -> PPi + 2 H+ + dIMP  (cytosol_0)
   Genes: Oleispira_sp._MAG_02__testmultiplegenomes.RAST.CDS.993

51. ATP dADP phosphotransferase, EC 2.7.4.6
   ATP + dADP <-> ADP + dATP  (cytosol_0)
   Genes: Oleispira_sp._MAG_02__testmultiplegenomes.RAST.CDS.1507

52. ATP:AMP phosphotransferase, EC 2.7.4.3
   H+ + AMP + ATP -> 2 ADP  (cytosol_0)
   Genes: unknown gene